# Lysine biosynthesis - Rhizobiales bacterium NRL2
KEGG pathway rbm00300
Organism: Rhizobiales bacterium NRL2 (Prokaryotes > Bacteria > Alphaproteobacteria > unclassified Rhizobiales)
Derived from the reference map by orthology, which does not show that the pathway is active here.
Class: Metabolism > Amino acid metabolism

Lysine biosynthesis, succinyl-DAP pathway, aspartate => lysine (module M00016, complete in this genome)
(1) L-Aspartate => 4-Phospho-L-aspartate. ATP + L-Aspartate <=> ADP + 4-Phospho-L-aspartate (R00480, EC 2.7.2.4). Catalysed by aspartate kinase: TEF_14775, TEF_17225.
(2) 4-Phospho-L-aspartate => L-Aspartate 4-semialdehyde. L-Aspartate 4-semialdehyde + Orthophosphate + NADP+ <=> 4-Phospho-L-aspartate + NADPH + H+ (R02291, EC 1.2.1.11). Catalysed by aspartate-semialdehyde dehydrogenase: TEF_02690, TEF_13565.
(3) L-Aspartate 4-semialdehyde => (2S,4S)-4-Hydroxy-2,3,4,5-tetrahydrodipicolinate. L-Aspartate 4-semialdehyde + Pyruvate <=> (2S,4S)-4-Hydroxy-2,3,4,5-tetrahydrodipicolinate + H2O (R10147, EC 4.3.3.7). Catalysed by 4-hydroxy-tetrahydrodipicolinate synthase: TEF_00885, TEF_06220.
(4) (2S,4S)-4-Hydroxy-2,3,4,5-tetrahydrodipicolinate => 2,3,4,5-Tetrahydrodipicolinate. 2,3,4,5-Tetrahydrodipicolinate + NAD+ + H2O <=> (2S,4S)-4-Hydroxy-2,3,4,5-tetrahydrodipicolinate + NADH + H+ (R04198, EC 1.17.1.8). Catalysed by 4-hydroxy-tetrahydrodipicolinate reductase: TEF_01940. Alternatively: 2,3,4,5-Tetrahydrodipicolinate + NADP+ + H2O <=> (2S,4S)-4-Hydroxy-2,3,4,5-tetrahydrodipicolinate + NADPH + H+ (R04199, EC 1.17.1.8). Catalysed by 4-hydroxy-tetrahydrodipicolinate reductase: TEF_01940.
(5) 2,3,4,5-Tetrahydrodipicolinate => N-Succinyl-2-L-amino-6-oxoheptanedioate. Succinyl-CoA + 2,3,4,5-Tetrahydrodipicolinate + H2O <=> CoA + N-Succinyl-2-L-amino-6-oxoheptanedioate (R04365, EC 2.3.1.117). Catalysed by 2,3,4,5-tetrahydropyridine-2,6-dicarboxylate N-succinyltransferase: TEF_12445.
(6) N-Succinyl-2-L-amino-6-oxoheptanedioate <=> N-Succinyl-LL-2,6-diaminoheptanedioate. N-Succinyl-LL-2,6-diaminoheptanedioate + 2-Oxoglutarate <=> N-Succinyl-2-L-amino-6-oxoheptanedioate + L-Glutamate (R04475, EC 2.6.1.17). Catalysed by acetylornithine/N-succinyldiaminopimelate aminotransferase: TEF_18015; N-succinyldiaminopimelate aminotransferase: TEF_11320.
(7) N-Succinyl-LL-2,6-diaminoheptanedioate => LL-2,6-Diaminoheptanedioate. N-Succinyl-LL-2,6-diaminoheptanedioate + H2O <=> Succinate + LL-2,6-Diaminoheptanedioate (R02734, EC 3.5.1.18). Catalysed by succinyl-diaminopimelate desuccinylase: TEF_04085.
(8) LL-2,6-Diaminoheptanedioate <=> meso-2,6-Diaminoheptanedioate (R02735, EC 5.1.1.7). Catalysed by diaminopimelate epimerase: TEF_09510.
(9) meso-2,6-Diaminoheptanedioate => L-Lysine. meso-2,6-Diaminoheptanedioate <=> L-Lysine + CO2 (R00451, EC 4.1.1.20). Catalysed by diaminopimelate decarboxylase: TEF_16925.

Further reactions
  2-Oxoadipate <=> L-2-Aminoadipate. L-2-Aminoadipate + 2-Oxoglutarate <=> 2-Oxoadipate + L-Glutamate (R01939, EC 2.6.1.39). Catalysed by 2-aminoadipate transaminase: TEF_19275.
  meso-2,6-Diaminoheptanedioate => UDP-N-acetylmuramoyl-L-alanyl-gamma-D-glutamyl-meso-2,6-diaminopimelate. ATP + UDP-N-acetylmuramoyl-L-alanyl-D-glutamate + meso-2,6-Diaminoheptanedioate <=> ADP + Orthophosphate + UDP-N-acetylmuramoyl-L-alanyl-gamma-D-glutamyl-meso-2,6-diaminopimelate (R02788, EC 6.3.2.13). Catalysed by UDP-N-acetylmuramoyl-L-alanyl-D-glutamate--2,6-diaminopimelate ligase: TEF_05930.
  UDP-N-acetylmuramoyl-L-alanyl-gamma-D-glutamyl-meso-2,6-diaminopimelate => UDP-N-acetylmuramoyl-L-alanyl-D-glutamyl-6-carboxy-L-lysyl-D-alanyl-D-alanine. ATP + UDP-N-acetylmuramoyl-L-alanyl-gamma-D-glutamyl-meso-2,6-diaminopimelate + D-Alanyl-D-alanine <=> ADP + Orthophosphate + UDP-N-acetylmuramoyl-L-alanyl-D-glutamyl-6-carboxy-L-lysyl-D-alanyl-D-alanine (R04617, EC 6.3.2.10). Catalysed by UDP-N-acetylmuramoyl-tripeptide--D-alanyl-D-alanine ligase: TEF_05935.
  L-Homoserine <=> L-Aspartate 4-semialdehyde. L-Homoserine + NAD+ <=> L-Aspartate 4-semialdehyde + NADH + H+ (R01773, EC 1.1.1.3). Catalysed by homoserine dehydrogenase: TEF_12350.
  L-Homoserine <=> L-Aspartate 4-semialdehyde. L-Homoserine + NADP+ <=> L-Aspartate 4-semialdehyde + NADPH + H+ (R01775, EC 1.1.1.3). Catalysed by homoserine dehydrogenase: TEF_12350.

Modules complete in this genome
  Lysine biosynthesis, succinyl-DAP pathway, aspartate => lysine (M00016)
